# Polyketide sugar unit biosynthesis - Diaphorobacter limosus
KEGG pathway dls00523
Organism: Diaphorobacter limosus (Prokaryotes > Bacteria > Betaproteobacteria > Diaphorobacter)
Derived from the reference map by orthology, which does not show that the pathway is active here.
Class: Metabolism > Metabolism of terpenoids and polyketides

[dTDP-L-Rha biosynthesis, Glc-1P => dTDP-L-Rha (module M00793, complete in this genome)]
(1) D-Glucose 1-phosphate => dTDP-glucose. dTTP + D-Glucose 1-phosphate <=> Diphosphate + dTDP-glucose (R02328, EC 2.7.7.24). Catalysed by glucose-1-phosphate thymidylyltransferase: rfbA (P4826_15715).
(2) dTDP-glucose => dTDP-4-oxo-6-deoxy-D-glucose. dTDP-glucose <=> dTDP-4-oxo-6-deoxy-D-glucose + H2O (R06513, EC 4.2.1.46). Catalysed by dTDP-glucose 4,6-dehydratase: rfbB (P4826_15705).
(3) dTDP-4-oxo-6-deoxy-D-glucose <=> dTDP-4-dehydro-beta-L-rhamnose (R06514, EC 5.1.3.13). Catalysed by dTDP-4-dehydrorhamnose 3,5-epimerase: rfbC (P4826_15720).
(4) dTDP-4-dehydro-beta-L-rhamnose => dTDP-L-rhamnose. dTDP-L-rhamnose + NADP+ <=> dTDP-4-dehydro-beta-L-rhamnose + NADPH + H+ (R02777, EC 1.1.1.133). Catalysed by dTDP-4-dehydrorhamnose reductase: rfbD (P4826_15710).

[Modules complete in this genome]
- dTDP-L-Rha biosynthesis, Glc-1P => dTDP-L-Rha (M00793)
